Organism: [Clostridium] cellulosi. Proteins placed by automatic annotation (unreviewed entries).

Sub-pathway: ppGpp from GTP
Step 1 of 2: GTP diphosphokinase (EC 2.7.6.5). Genes: relA (CCDG5_0221, A0A078KQJ3)
  GTP + ATP = guanosine 3'-diphosphate 5'-triphosphate + AMP [RHEA:22088]

Pathway: ppGpp biosynthesis (purine metabolism) in [Clostridium] cellulosi.
